Organism: Glossina brevipalpis. Proteins placed by automatic annotation (unreviewed entries).

Member: diphthine--ammonia ligase (EC 6.3.1.14). Genes: GBRI038361 (A0A1A9WZF0)
  diphthine-[translation elongation factor 2] + NH4(+) + ATP = diphthamide-[translation elongation factor 2] + AMP + diphosphate + H(+) [RHEA:19753]
Member: 2-(3-amino-3-carboxypropyl)histidine synthase (EC 2.5.1.108). Genes: GBRI019553 (A0A1A9WH61)
  L-histidyl-[translation elongation factor 2] + S-adenosyl-L-methionine = 2-[(3S)-amino-3-carboxypropyl]-L-histidyl-[translation elongation factor 2] + S-methyl-5'-thioadenosine + H(+) [RHEA:36783]
Member: diphthine methyl ester synthase (EC 2.1.1.314). Genes: GBRI008155 (A0A1A9W6M8), GBRI024403 (A0A1A9WLZ1)
  2-[(3S)-amino-3-carboxypropyl]-L-histidyl-[translation elongation factor 2] + 4 S-adenosyl-L-methionine = diphthine methyl ester-[translation elongation factor 2] + 4 S-adenosyl-L-homocysteine + 3 H(+) [RHEA:42652]
Other members. Genes: GBRI008028 (A0A1A9W6I0)

Pathway: peptidyl-diphthamide biosynthesis (protein modification) in Glossina brevipalpis.
